Alanine and Aspartate Metabolism in Amorphus coralli DSM 19760
Subsystem of EMBL GEMs Amorphus coralli DSM 19760, a genome-scale metabolic model of Amorphus coralli DSM 19760. It holds 4 reactions and 9 genes.
The model file names no subsystems; reactions are grouped by the subsystem or pathway that their identifiers have in BiGG, VMH, KEGG or MetaCyc, so a group may be only a fragment of its pathway.

reaction | equation | compartment | EC | gene rule | PMID
ALAR: Alanine racemase | L-Alanine ⇌ D-Alanine | cytosol | 5.1.1.1 | WP_018697865.1 | -
ALATA_L: L-alanine transaminase | 2-Oxoglutarate + L-Alanine ⇌ L-Glutamate + Pyruvate | cytosol | 2.6.1.2 | WP_018697748.1 or WP_026319185.1 | -
ASPTA: Aspartate transaminase | 2-Oxoglutarate + L-Aspartate ⇌ L-Glutamate + Oxaloacetate | cytosol | 2.6.1.1 | WP_018699227.1 or WP_018701007.1 or WP_051089769.1 | -
ASNS1: Asparagine synthase (glutamine-hydrolysing) | L-Aspartate + ATP + L-Glutamine + H2O → AMP + L-Asparagine + L-Glutamate + H+ + Diphosphate | cytosol | 6.3.5.4 | WP_018697654.1 or WP_018700260.1 or WP_026318792.1 | -

Genes: WP_018697865.1, WP_018697748.1, WP_026319185.1, WP_018697654.1, WP_018700260.1, WP_026318792.1, WP_018699227.1, WP_018701007.1, WP_051089769.1